Organism: Talaromyces stipitatus ATCC 10500. Proteins placed by automatic annotation (unreviewed entries).

Other members. Genes: TSTA_072270 (B8LU04)

Pathway: protein lipoylation via exogenous pathway (protein modification) in Talaromyces stipitatus ATCC 10500.
